Betaine biosynthesis via choline pathway in Streptomyces cyaneochromogenes

Class: Amine and polyamine biosynthesis. Proteins placed by automatic annotation (unreviewed entries).

Sub-pathway: betaine aldehyde from choline (cytochrome c reductase route)
Step 1 of 1: choline dehydrogenase (EC 1.1.99.1). Genes: betA (EJ357_07130, A0A3S9M2C4)
  choline + A = betaine aldehyde + AH2 [RHEA:17433]
